EMBL GEMs Brevibacillus massiliensis: Glycolysis / Gluconeogenesis
Organism: Brevibacillus massiliensis
19 reactions and 26 genes.
The model file names no subsystems; reactions are grouped by the subsystem or pathway that their identifiers have in BiGG, VMH, KEGG or MetaCyc, so a group may be only a fragment of its pathway.

reaction | equation | compartment | EC | gene rule | PMID
Alcohol dehydrogenase (ethanol, NADP) | Ethanol + NADP+ <-> Acetaldehyde + H+ + NADPH | cytosol | 1.1.1.1, 1.1.1.184, 1.1.1.2 | WP_019122708.1 | -
Enolase | D-Glycerate 2-phosphate <-> H2O + Phosphoenolpyruvate | cytosol | 4.2.1.11 | WP_019121149.1 | -
Pyruvate kinase | ADP + H+ + Phosphoenolpyruvate -> ATP + Pyruvate | cytosol | 2.7.1.40 | WP_019122654.1 or WP_026074447.1 | -
Pyruvate dehydrogenase | CoA + NAD+ + Pyruvate -> Acetyl-CoA + CO2 + NADH | cytosol | 2.3.1.12 | (WP_019119242.1 and WP_019119243.1 and WP_019119244.1) or (WP_019119241.1 and WP_019119242.1 and WP_019119243.1 and WP_019119244.1) | -
Pyruvate-ferredoxin oxidoreductase | CoA + Pyruvate + 2 Oxidized ferredoxin -> Acetyl-CoA + CO2 + H+ + 2 Reduced ferredoxin | cytosol | 1.2.7.1, 1.2.7.11 | - | -
Phosphoenolpyruvate synthase | ATP + H2O + Pyruvate -> AMP + 2 H+ + Phosphoenolpyruvate + Phosphate | cytosol | 2.7.9.2 | WP_081590225.1 | -
Glycine-cleavage complex | NAD+ + Dihydrolipolprotein -> H+ + NADH + Lipoylprotein | cytosol | 1.8.1.4 | WP_019119244.1 | -
Hexokinase (D-glucose:ATP) | ATP + D-Glucose -> ADP + D-Glucose 6-phosphate + H+ | cytosol | 2.7.1.2 | WP_019121649.1 or WP_019122066.1 | -
Glucose-6-phosphate isomerase | D-Glucose 6-phosphate <-> D-Fructose 6-phosphate | cytosol | 5.3.1.9 | WP_019121530.1 | -
Phosphofructokinase | ATP + D-Fructose 6-phosphate -> ADP + D-Fructose 1,6-bisphosphate + H+ | cytosol | 2.7.1.11 | WP_019121942.1 | -
Fructose-bisphosphate aldolase | D-Fructose 1,6-bisphosphate <-> Dihydroxyacetone phosphate + Glyceraldehyde 3-phosphate | cytosol | 4.1.2.13 | WP_019122175.1 or WP_019122771.1 or WP_026074314.1 | -
Triose-phosphate isomerase | Dihydroxyacetone phosphate <-> Glyceraldehyde 3-phosphate | cytosol | 5.3.1.1 | WP_019121147.1 or WP_019121204.1 | -
Glyceraldehyde-3-phosphate dehydrogenase | Glyceraldehyde 3-phosphate + NAD+ + Phosphate <-> 3-Phospho-D-glyceroyl phosphate + H+ + NADH | cytosol | 1.2.1.59 | WP_019121145.1 or WP_019121966.1 | -
Glyceraldehyde-3-phosphate dehydrogenase (NAD(P)+) (phosphorylating) | 3-Phospho-D-glyceroyl phosphate + H+ + NADPH -> Glyceraldehyde 3-phosphate + NADP+ + Phosphate | cytosol | 1.2.1.59 | WP_019121966.1 | -
Fructose-bisphosphatase | D-Fructose 1,6-bisphosphate + H2O -> D-Fructose 6-phosphate + Phosphate | cytosol | 3.1.3.11 | WP_019121055.1 or WP_019122141.1 | -
Phosphoglycerate mutase | D-Glycerate 2-phosphate <-> 3-Phospho-D-glycerate | cytosol | 5.4.2.12 | WP_081590081.1 or WP_081590291.1 | -
Glycogen phosphorylase | Glycogen + Phosphate -> D-Glucose 1-phosphate | cytosol | - | - | -
Glucose-1-phosphate adenylyltransferase | ATP + D-Glucose 1-phosphate + H+ -> ADPglucose + Diphosphate | cytosol | 2.7.7.27 | WP_019122719.1 | -
Glycogen synthase (ADPGlc) | ADPglucose -> ADP + Glycogen + H+ | cytosol | 2.4.1.21 | WP_019122419.1 | -

Genes: WP_019122708.1, WP_019121149.1, WP_019122175.1, WP_019122771.1, WP_026074314.1, WP_019121055.1, WP_019122141.1, WP_019121145.1, WP_019121966.1, WP_019119244.1, WP_019122419.1, WP_019122719.1, WP_019121649.1, WP_019122066.1, WP_019119242.1, WP_019119243.1, WP_019119241.1, WP_019121942.1, WP_019121530.1, WP_081590081.1, WP_081590291.1, WP_081590225.1, WP_019122654.1, WP_026074447.1, WP_019121147.1, WP_019121204.1